# Multi-process regulation > UPR (Unfolded Protein Response) signalling > S1P/S2P-bZIP17/28 pathway > transcription factor (bZIP17/28)

Organism: Setaria italica
Source: MapMan bin assignment (PLAZA 5.0)

Genes assigned to this bin (2):
- Seita.2G411200
- Seita.3G242900

Identifier: 27.11.2.3
Parent bin: Multi-process regulation > UPR (Unfolded Protein Response) signalling > S1P/S2P-bZIP17/28 pathway
